Organism: Nitrosopumilus ureiphilus. Proteins placed by automatic annotation (unreviewed entries).

Sub-pathway: 5-aminolevulinate from L-glutamyl-tRNA(Glu)
Step 1 of 2: glutamyl-tRNA reductase (EC 1.2.1.70). Genes: hemA (C5F50_01770, A0A7D5R7X0), hemA (C5F50_03730, A0A7D5RDI3)
  (S)-4-amino-5-oxopentanoate + tRNA(Glu) + NADP(+) = L-glutamyl-tRNA(Glu) + NADPH + H(+) [RHEA:12344]
Step 2 of 2: glutamate-1-semialdehyde 2,1-aminomutase (EC 5.4.3.8). Genes: hemL (C5F50_03625, A0A7D5M5K6)
  (S)-4-amino-5-oxopentanoate = 5-aminolevulinate [RHEA:14265]

Sub-pathway: coproporphyrinogen-III from 5-aminolevulinate
Step 1 of 4: porphobilinogen synthase (EC 4.2.1.24). Genes: C5F50_03725 (A0A7D5RAM0)
  2 5-aminolevulinate = porphobilinogen + 2 H2O + H(+) [RHEA:24064]

Pathway: protoporphyrin-IX biosynthesis (porphyrin-containing compound metabolism) in Nitrosopumilus ureiphilus.
